RNA processing > RNA 3'-end processing > mRNA polyadenylation > Cleavage Stimulatory Factor (CstF) complex > component CstF64/Rna15
Saccharum spontaneum, MapMan bin assignment (PLAZA 5.0)

Identifier: 16.3.1.3.2
Parent bin: RNA processing > RNA 3'-end processing > mRNA polyadenylation > Cleavage Stimulatory Factor (CstF) complex

Genes assigned to this bin (5):
Sspon.05G0018220-1A, Sspon.05G0018220-2B, Sspon.05G0029340-2C, Sspon.05G0029340-3D, Sspon.05G0035470-1C
